One subsystem of Haecon_GEMv07 (haecon-GEM), a genome-scale metabolic model of Haemonchus contortus: 16 reactions and 17 genes.

reaction | equation | compartment | EC | gene rule | PMID
MAR00703 | 2 H+ + 2 NADPH + palmitoyl-CoA => CoA + hexadecanol + 2 NADP+ | peroxisome | - | V3C99_017662 | 15220348
MAR00706 | 1-palmitoyl-dihydroxyacetone-phosphate + hexadecanol => GO3P + H+ + palmitate | peroxisome | - | V3C99_012221 | 10215861, 10692424, 10415121
MAR00705 | DHAP + palmitoyl-CoA => 1-palmitoyl-dihydroxyacetone-phosphate + CoA | peroxisome | - | V3C99_012221 | 10215861, 9536089, 11237722, 8186247
MAR00708 | GO3P + H+ + NADPH => 1-hexadecylglycerol-3-phosphate + NADP+ | cytosol | - | V3C99_012221 | 2335525
1-Alkyl-2-acyl-sn-glycero-3-phosphate phosphohydrolase | 2-acyl-1-alkyl-sn-glycero-3-phosphate + H2O => 1-alkyl-2-acylglycerol + Pi | cytosol | - | V3C99_010606 or V3C99_012321 or V3C99_014798 | -
MAR07600 | 1-alkyl-2-acylglycerol + CDP-choline => 1-radyl-2-acyl-sn-glycero-3-phosphocholine + CMP + H+ | cytosol | - | V3C99_015411 or V3C99_017086 | -
plasmanylcholine 2-acylhydrolase | 1-radyl-2-acyl-sn-glycero-3-phosphocholine + H2O => 1-organyl-2-lyso-sn-glycero-3-phosphocholine + H+ + fatty acid pool | cytosol | - | V3C99_002843 or V3C99_013268 or V3C99_013269 or V3C99_017598 or V3C99_018498 | -
Acyl-CoA:1-alkyl-sn-glycero-3-phosphocholine O-acyltransferase | 1-organyl-2-lyso-sn-glycero-3-phosphocholine + acyl-CoA pool => 1-radyl-2-acyl-sn-glycero-3-phosphocholine + CoA | cytosol | - | V3C99_007516 | -
MAR07604 | 1-alkenyl-2-acylglycerol + CDP-ethanolamine <=> CMP + H+ + O-1-alk-1-enyl-2-acyl-sn-glycero-3-phosphoethanolamine | cytosol | - | V3C99_003914 or V3C99_017086 | -
plasmenylethanolamine 2-acylhydrolase | H2O + O-1-alk-1-enyl-2-acyl-sn-glycero-3-phosphoethanolamine => 1-(1-alkenyl)-sn-glycero-3-phosphoethanolamine + H+ + fatty acid pool | cytosol | - | V3C99_002843 or V3C99_013268 or V3C99_013269 or V3C99_017598 or V3C99_018498 | -
Acyl-CoA:1-alkenylglycerophosphoethanolamine O-acyltransferase | 1-(1-alkenyl)-sn-glycero-3-phosphoethanolamine + acyl-CoA pool => CoA + O-1-alk-1-enyl-2-acyl-sn-glycero-3-phosphoethanolamine | cytosol | - | V3C99_007516 | -
MAR07605 | H2O + O-1-alk-1-enyl-2-acyl-sn-glycero-3-phosphoethanolamine => 2-acyl-1-(1-alkenyl)-sn-glycero-3-phosphate + ethanolamine + H+ | cytosol | - | V3C99_011596 | -
Lysoplasmalogen ethanolamine phosphohydrolase | 1-(1-alkenyl)-sn-glycero-3-phosphoethanolamine + H2O => 1-(1-alkenyl)-sn-glycerol + ethanolamine-phosphate + H+ | cytosol | - | V3C99_017451 | -
1-(1-Alkenyl)-sn-glycero-3-phosphoethanolamine ethanolaminehydrolase | 1-(1-alkenyl)-sn-glycero-3-phosphoethanolamine + H+ + H2O => 1-(1-alkenyl)-sn-glycero-3-phosphate + ethanolamine | cytosol | - | V3C99_015312 | -
CDP-choline:1-alkyl-2-acetylglycerol cholinephosphotransferase | 1-alkyl-2-acetyl-sn-glycerol + CDP-choline <=> 2-acetyl-1-alkyl-sn-glycero-3-phosphocholine + CMP + H+ | cytosol | - | V3C99_015411 or V3C99_017086 | -
fatty acyl-CoA reduction | 2 H+ + 2 NADPH + acyl-CoA pool => CoA + 2 NADP+ + Hydroxy Alkyl Chain | peroxisome | - | V3C99_017662 | -

Genes: V3C99_017662, V3C99_012221, V3C99_010606, V3C99_012321, V3C99_014798, V3C99_015411, V3C99_017086, V3C99_007516, V3C99_002843, V3C99_013268, V3C99_013269, V3C99_017598, V3C99_018498, V3C99_003914, V3C99_011596, V3C99_017451, V3C99_015312

Subsystem: Ether lipid metabolism